Pathway: Quorum sensing - Thermococcus camini
KEGG pathway tcq02024
Organism: Thermococcus camini (Prokaryotes > Archaea > Methanobacteriota > Thermococcus)
Projected from a reference pathway through KEGG orthologs, so not all of it need apply to this organism.
Class: Cellular Processes > Cellular community - prokaryotes

Quorum sensing (QS) is a regulatory system that allows bacteria to share information about cell density and adjust gene expression accordingly. All QS bacteria produce and release chemical signal molecules called autoinducers (AIs) that increase in concentration as a function of cell density. The most commonly studied AIs belong to one of the following three categories: acylated homoserine lactones, also referred to as AI-1, used by Gram-negative bacteria; peptide signals, used by Gram-positive bacteria; and AI-2, used by both Gram-negative and Gram-positive bacteria. QS can be divided into at least 4 steps: production of AIs by the bacterial cell; release of AIs, either actively or passively, into the surrounding environment; recognition of AIs by specific receptors; and leading to changes in gene regulation once they exceed a threshold concentration. The processes controlled by QS include virulence, competence, conjugation, antibiotic production, motility, sporulation, and biofilm formation.

[Genes]
  ribD (TIRI35C_1240): Riboflavin biosynthesis protein RibD [K11752; EC 3.5.4.26, 1.1.1.193]
  TIRI35C_0091: Peptide ABC transporter substrate-binding protein [K02035]
  TIRI35C_0128: ABC-type dipeptide/oligopeptide transport system [K02035]
  TIRI35C_1015: conserved exported protein of unknown function [K02035]
  TIRI35C_1595: ABC-type dipeptide transport system, dipeptide binding protein [K02035]
  TIRI35C_1717: ABC-type periplasmic dipeptide transport protein [K02035]
  TIRI35C_0082: ABC type dipeptide/oligopeptide/nickel transporter permease 3 [K02033]
  TIRI35C_0086: ABC type dipeptide/oligopeptide/nickel transporter permease 1 [K02033]
  TIRI35C_0092: Peptide ABC transporter permease [K02033]
  TIRI35C_1596: ABC-type dipeptide transport system, permease component [K02033]
  ddpB (TIRI35C_1716): D-ala-D-ala transporter subunit; membrane component of ABC superfamily [K02033]
  TIRI35C_2055: Dipeptide/oligopeptide ABC transporter permease 5 [K02033]
  TIRI35C_2182: Peptide ABC transporter permease [K02033]
  TIRI35C_0081: ABC type dipeptide/oligopeptide/nickel transporter permease 4 [K02034]
  TIRI35C_0085: ABC type dipeptide/oligopeptide/nickel transporter permease 2 [K02034]
  TIRI35C_0093: Peptide transporter [K02034]
  TIRI35C_1597: Peptide ABC transporter permease [K02034]
  TIRI35C_1715: Binding-protein-dependent transport systems inner membrane component [K02034]
  TIRI35C_2054: Dipeptide/oligopeptide ABC transporter permease 6 [K02034]
  TIRI35C_2183: Dipeptide/oligopeptide ABC transporter permease 3 [K02034]
  oppD (TIRI35C_0094): oligopeptide transporter subunit; ATP-binding component of ABC superfamily [K02031]
  oppD (TIRI35C_1598): oligopeptide transporter subunit; ATP-binding component of ABC superfamily [K02031]
  dppD (TIRI35C_1714): dipeptide transporter; ATP-binding component of ABC superfamily [K02031]
  dppF (TIRI35C_0095): dipeptide transporter; ATP-binding component of ABC superfamily [K02032]
  dppF (TIRI35C_1599): dipeptide transporter; ATP-binding component of ABC superfamily [K02032]
  dppF (TIRI35C_1713): dipeptide transporter; ATP-binding component of ABC superfamily [K02032]
  secY (TIRI35C_0449): Protein translocase subunit SecY [K03076]
  ftsY (TIRI35C_0977): Signal recognition particle receptor FtsY [K03110]
  srp (TIRI35C_0484): Signal recognition particle 54 kDa protein [K03106; EC 3.6.5.4]

[Compounds on the reference map, across all species]
Oxygen; Orthophosphate; Sulfate; Succinate semialdehyde; 4-Aminobutanoate; L-Noradrenaline; L-Adrenaline; L-Fucose; N-Butyryl-L-homoserine lactone; N-(3-Oxooctanoyl)homoserine lactone; N-Heptanoylhomoserine lactone; N-(3-Hydroxy-7-cis-tetradecenoyl)homoserine lactone; 2-Heptyl-3-hydroxy-quinolone; AI-2; 3',5'-Cyclic diGMP; CAI-1; N-Acyl-L-homoserine lactone; cis-11-Methyl-2-dodecenoic acid; 2-Heptyl-4(1H)-quinolone; N-(4-Coumaroyl)-L-homoserine lactone; (4S)-4-Hydroxy-5-phosphooxypentane-2,3-dione; N-(3-Hydroxybutanoyl)-L-homoserine lactone; N-Hexanoyl-L-homoserine lactone; N-(3-Oxohexanoyl)-L-homoserine lactone; N-Octanoyl-L-homoserine lactone; N-3-Hydroxyoctanoyl-L-homoserine lactone; N-3-Oxo-dodecanoyl-L-homoserine lactone; cis-2-Dodecenoic acid; AIP-1; CSP; CSP; Blp; SHP2; SHP3; cCF10; iCF10; cAD1; iAD1; ComX pheromone; PhrA pentapeptide; PhrC pentapeptide; PhrE pentapeptide; PhrF pentapeptide; PhrG pentapeptide; PhrH pentapeptide; PhrK pentapeptide; NprX peptide; PapR peptide; AIP-2; AIP-3; AIP-4; AgrD peptide; AgrD1 peptide; GBAP; R-THMF
